UMP biosynthesis via de novo pathway in Marinobacter nauticus VT8

Class: Pyrimidine metabolism. Proteins placed by automatic annotation (unreviewed entries).

Sub-pathway: (S)-dihydroorotate from bicarbonate
Step 1 of 3: carbamoyl-phosphate synthase (glutamine-hydrolyzing) (EC 6.3.5.5); glutaminase (EC 3.5.1.2). Genes: carA (Maqu_3359, A1U611)
  hydrogencarbonate + L-glutamine + 2 ATP + H2O = carbamoyl phosphate + L-glutamate + 2 ADP + phosphate + 2 H(+) [RHEA:18633]
  L-glutamine + H2O = L-glutamate + NH4(+) [RHEA:15889]
Step 1 of 3: carbamoyl-phosphate synthase (glutamine-hydrolyzing) (EC 6.3.5.5); carbamoyl-phosphate synthase (ammonia) (EC 6.3.4.16). Genes: carB (Maqu_3358, A1U610)
  hydrogencarbonate + L-glutamine + 2 ATP + H2O = carbamoyl phosphate + L-glutamate + 2 ADP + phosphate + 2 H(+) [RHEA:18633]
  hydrogencarbonate + NH4(+) + 2 ATP = carbamoyl phosphate + 2 ADP + phosphate + 2 H(+) [RHEA:18029]
